Organism: Luteibaculum oceani. Proteins placed by automatic annotation (unreviewed entries).

Sub-pathway: (S)-malate from fumarate
Step 1 of 1: fumarate hydratase (EC 4.2.1.2). Genes: fumC (FRX97_04600, A0A5C6V8R8)
  (S)-malate = fumarate + H2O [RHEA:12460]

Sub-pathway: isocitrate from oxaloacetate
Step 1 of 2: citrate synthase (unknown stereospecificity) (EC 2.3.3.16); citrate (Si)-synthase (EC 2.3.3.1). Genes: FRX97_05480 (A0A5C6V8T1)
  oxaloacetate + acetyl-CoA + H2O = citrate + CoA + H(+) [RHEA:16845]
Step 2 of 2: aconitate hydratase (EC 4.2.1.3). Genes: FRX97_04110 (A0A5C6V975)
  citrate = D-threo-isocitrate [RHEA:10336]

Sub-pathway: succinate from succinyl-CoA (ligase route)
Step 1 of 1: succinate--CoA ligase (ADP-forming) (EC 6.2.1.5); succinate--CoA ligase (GDP-forming) (EC 6.2.1.4). Genes: sucD (FRX97_09550, A0A5C6V1B8), sucC (FRX97_08075, A0A5C6V512)
  succinate + ATP + CoA = succinyl-CoA + ADP + phosphate [RHEA:17661]
  GTP + succinate + CoA = succinyl-CoA + GDP + phosphate [RHEA:22120]

Pathway: tricarboxylic acid cycle (carbohydrate metabolism) in Luteibaculum oceani.
